Organism: Magnolia biondii
Source: MapMan bin assignment (PLAZA 5.0)

Adenosine (5):
MBI03_g28304_MAGBIO, MBI06_g17209_MAGBIO, MBI10_g32035_MAGBIO, MBI12_g03921_MAGBIO, MBI17_g40130_MAGBIO

N6-methyladenosine reading (10):
MBI03_g18683_MAGBIO, MBI05_g05142_MAGBIO, MBI05_g19272_MAGBIO, MBI06_g04185_MAGBIO, MBI07_g10926_MAGBIO, MBI11_g31293_MAGBIO, MBI13_g33571_MAGBIO, MBI16_g00827_MAGBIO, MBI18_g09657_MAGBIO, MBI18_g11534_MAGBIO

N6-methyladenosine demethylation (2):
MBI05_g15348_MAGBIO, MBI17_g29027_MAGBIO

N6-methylated AMP degradation (1):
MBI18_g35070_MAGBIO

MapMan bin: RNA processing > RNA modification > mRNA methylation
Identifier: 16.5.8
Parent bin: RNA processing > RNA modification
Child terms with annotated genes: RNA processing > RNA modification > mRNA methylation > adenosine N6-methylation (5); RNA processing > RNA modification > mRNA methylation > N6-methyladenosine methylation reading (10); RNA processing > RNA modification > mRNA methylation > N6-methyladenosine demethylation (2); RNA processing > RNA modification > mRNA methylation > N6-methylated AMP degradation (1)
